One subsystem of EMBL GEMs Globicatella sulfidifaciens DSM 15739, a genome-scale metabolic model of Globicatella sulfidifaciens DSM 15739: 11 reactions and 8 genes.
The model file names no subsystems; reactions are grouped by the subsystem or pathway that their identifiers have in BiGG, VMH, KEGG or MetaCyc, so a group may be only a fragment of its pathway.

reaction | equation | compartment | EC | gene rule | PMID
Aldehyde dehydrogenase  aminoacetaldehyde  NAD | H2O + Nicotinamide adenine dinucleotide + Aminoacetaldehyde → Glycine + H+ + Nicotinamide adenine dinucleotide - reduced | cytosol | - | - | -
Arabinose reductase | L-Arabinose + H+ + Nicotinamide adenine dinucleotide phosphate - reduced ⇌ Nicotinamide adenine dinucleotide phosphate + L Arabinitol | cytosol | 1.1.1.2, 1.1.1.21 | WP_078755489.1 | -
Beta glucosidase  cellobiose | H2O + Cellobiose → 2 D-Glucose | extracellular space | 3.2.1.21, 3.2.1.74 | WP_078756341.1 | -
Beta glucosidase  methyl alpha D glucoside | H2O + Alpha Methyl D glucoside → D-Glucose + Methanol | extracellular space | 3.2.1.21 | WP_078756341.1 | -
Beta glucosidase | H2O + Beta Methylglucoside → D-Glucose + Methanol | extracellular space | 3.2.1.21 | WP_078756341.1 | -
Glyoxalate carboligase | 2 Glyoxylate + H+ → CO2 + 2 Hydroxy 3 oxopropanoate | cytosol | 4.1.1.47 | WP_078756345.1 | -
2 hydroxy 3 oxopropionate reductase  NAD | (R)-Glycerate + Nicotinamide adenine dinucleotide ⇌ H+ + Nicotinamide adenine dinucleotide - reduced + 2 Hydroxy 3 oxopropanoate | cytosol | 1.1.1, 1.1.1.60 | - | -
Inositol catabolic reactions  lumped | ATP + 2-Inosose → ADP + Dihydroxyacetone phosphate + 2 H+ + Malonate semialdehyde | cytosol | - | - | -
Alpha N arabinofuranosidase | 3 H2O + Alpha L Arabinan → 3 L-Arabinose | extracellular space | - | WP_078755164.1 or WP_078755165.1 | -
Maltodextrin glucosidase  dextrin | 2 H2O + Dextrin → 2 D-Glucose | cytosol | - | WP_078756320.1 | -
Salicin 6 phosphate glucohydrolase | H2O + Salicin 6-phosphate → D-Glucose 6-phosphate + 2 Hydroxymethyl phenol | cytosol | 3.2.1.86 | WP_078756136.1 or WP_078756372.1 | -

Genes: WP_078755489.1, WP_078756341.1, WP_078756345.1, WP_078755164.1, WP_078755165.1, WP_078756320.1, WP_078756136.1, WP_078756372.1

Subsystem: Carbohydrates and related molecules